Pathway: Thiamine metabolism - Auxenochlorella protothecoides
KEGG pathway apro00730
Organism: Auxenochlorella protothecoides (Eukaryotes > Plants > Green algae > Trebouxiophyceae)
Derived from the reference map by orthology, which does not show that the pathway is active here.
Class: Metabolism > Metabolism of cofactors and vitamins

## Thiamine salvage pathway, HMP/HET => TMP (module M00899, complete in this genome)
(1) 5-(2-Hydroxyethyl)-4-methylthiazole => 4-Methyl-5-(2-phosphooxyethyl)thiazole. ATP + 5-(2-Hydroxyethyl)-4-methylthiazole <=> ADP + 4-Methyl-5-(2-phosphooxyethyl)thiazole (R04448, EC 2.7.1.50). Catalysed by hydroxyethylthiazole kinase: F751_6802.
(2) New starting compound: 4-Amino-5-hydroxymethyl-2-methylpyrimidine => 4-Amino-2-methyl-5-(phosphooxymethyl)pyrimidine. ATP + 4-Amino-5-hydroxymethyl-2-methylpyrimidine <=> ADP + 4-Amino-2-methyl-5-(phosphooxymethyl)pyrimidine (R03471, EC 2.7.1.49). Catalysed by hydroxymethylpyrimidine kinase / phosphomethylpyrimidine kinase / thiamine-phosphate diphosphorylase: F751_6799.
(3) 4-Amino-2-methyl-5-(phosphooxymethyl)pyrimidine => 4-Amino-5-hydroxymethyl-2-methylpyrimidine diphosphate. ATP + 4-Amino-2-methyl-5-(phosphooxymethyl)pyrimidine <=> ADP + 4-Amino-5-hydroxymethyl-2-methylpyrimidine diphosphate (R04509, EC 2.7.4.7). Catalysed by hydroxymethylpyrimidine kinase / phosphomethylpyrimidine kinase / thiamine-phosphate diphosphorylase: F751_6799.
(4) 4-Amino-5-hydroxymethyl-2-methylpyrimidine diphosphate + 4-Methyl-5-(2-phosphooxyethyl)thiazole => Thiamin monophosphate. 4-Amino-5-hydroxymethyl-2-methylpyrimidine diphosphate + 4-Methyl-5-(2-phosphooxyethyl)thiazole <=> Diphosphate + Thiamin monophosphate (R03223, EC 2.5.1.3). Catalysed by hydroxymethylpyrimidine kinase / phosphomethylpyrimidine kinase / thiamine-phosphate diphosphorylase: F751_6799.

## Thiamine biosynthesis, plants, AIR (+ NAD+) => TMP/thiamine/TPP (module M00897, partly present)
(1) Glycine + NAD+ => ADP-5-ethyl-4-methylthiazole-2-carboxylate. NAD+ + Glycine + [Protein]-L-cysteine <=> ADP-5-ethyl-4-methylthiazole-2-carboxylate + Nicotinamide + [Protein]-dehydroalanine + 3 H2O (R10685, EC 2.4.2.60). Catalysed by cysteine-dependent adenosine diphosphate thiazole synthase: F751_1708.
(2) ADP-5-ethyl-4-methylthiazole-2-carboxylate => 2-(2-Carboxy-4-methylthiazol-5-yl)ethyl phosphate. Reaction R10711. No gene is listed for this step.
(3) New starting compound: Aminoimidazole ribotide => 4-Amino-2-methyl-5-(phosphooxymethyl)pyrimidine. Reaction R03472. No gene is listed for this step.
(4) 4-Amino-2-methyl-5-(phosphooxymethyl)pyrimidine => 4-Amino-5-hydroxymethyl-2-methylpyrimidine diphosphate. Reaction R04509 (F751_6799), as in step 3 of module M00899.
(5) 4-Amino-5-hydroxymethyl-2-methylpyrimidine diphosphate + 2-(2-Carboxy-4-methylthiazol-5-yl)ethyl phosphate => Thiamin monophosphate. 4-Amino-5-hydroxymethyl-2-methylpyrimidine diphosphate + 2-(2-Carboxy-4-methylthiazol-5-yl)ethyl phosphate <=> Thiamin monophosphate + Diphosphate + CO2 (R10712, EC 2.5.1.3). Catalysed by hydroxymethylpyrimidine kinase / phosphomethylpyrimidine kinase / thiamine-phosphate diphosphorylase: F751_6799.
(6) Thiamin monophosphate => Thiamine. Thiamin monophosphate + H2O <=> Thiamine + Orthophosphate (R02135, EC 3.1.3.100). Catalysed by ribosome biogenesis GTPase / thiamine phosphate phosphatase: F751_6506.
(7) Thiamine => Thiamin diphosphate. ATP + Thiamine <=> AMP + Thiamin diphosphate (R00619, EC 2.7.6.2). Catalysed by thiamine pyrophosphokinase: F751_5595.

## Further reactions
* Thiamin diphosphate => Thiamin monophosphate. Thiamin diphosphate + H2O <=> Thiamin monophosphate + Orthophosphate (R00615, EC 3.6.1.-). Catalysed by ribosome biogenesis GTPase / thiamine phosphate phosphatase: F751_6506.
* Thiamin diphosphate => Thiamin triphosphate. Thiamin diphosphate + ADP <=> Thiamin triphosphate + AMP (R11319, EC 2.7.4.3). Catalysed by adenylate kinase: F751_1010, F751_1710, F751_1781, F751_1986.
* N-Formyl-4-amino-5-aminomethyl-2-methylpyrimidine => 4-Amino-5-aminomethyl-2-methylpyrimidine. N-Formyl-4-amino-5-aminomethyl-2-methylpyrimidine + H2O <=> 4-Amino-5-aminomethyl-2-methylpyrimidine + Formate (R11313, EC 3.5.1.-). Catalysed by formylaminopyrimidine deformylase / aminopyrimidine aminohydrolase: F751_4521, F751_4522.
* 4-Amino-5-aminomethyl-2-methylpyrimidine => 4-Amino-5-hydroxymethyl-2-methylpyrimidine. 4-Amino-5-aminomethyl-2-methylpyrimidine + H2O <=> 4-Amino-5-hydroxymethyl-2-methylpyrimidine + Ammonia (R09993, EC 3.5.99.-). Catalysed by formylaminopyrimidine deformylase / aminopyrimidine aminohydrolase: F751_4521, F751_4522.
* D-Glyceraldehyde 3-phosphate + Pyruvate => 1-Deoxy-D-xylulose 5-phosphate. Pyruvate + D-Glyceraldehyde 3-phosphate <=> 1-Deoxy-D-xylulose 5-phosphate + CO2 (R05636, EC 2.2.1.7). Catalysed by 1-deoxy-D-xylulose-5-phosphate synthase: F751_3770.
* [Enzyme]-cysteine + L-Cysteine => [Enzyme]-S-sulfanylcysteine. [Enzyme]-cysteine + L-Cysteine <=> [Enzyme]-S-sulfanylcysteine + L-Alanine (R07460, EC 2.8.1.7). Catalysed by cysteine desulfurase: F751_0826.

## Compounds on the reference map, across all species
NAD+; Pyridoxal phosphate; Pyruvate; Glycine; Thiamin diphosphate; L-Tyrosine; L-Cysteine; D-Glyceraldehyde 3-phosphate; Thiamine; Thiamin monophosphate; 4-Amino-5-hydroxymethyl-2-methylpyrimidine; Thiamine acetic acid; Thiamin triphosphate; Aminoimidazole ribotide; 5-(2-Hydroxyethyl)-4-methylthiazole; 4-Methyl-5-(2-phosphooxyethyl)thiazole; 4-Amino-2-methyl-5-(phosphooxymethyl)pyrimidine; 4-Amino-5-hydroxymethyl-2-methylpyrimidine diphosphate; Thiamine aldehyde; 1-Deoxy-D-xylulose 5-phosphate; Iminoglycine; Sulfur-carrier protein; [Enzyme]-cysteine; [Enzyme]-S-sulfanylcysteine; Adenylyl-[sulfur-carrier protein]; Thiocarboxy-[sulfur-carrier protein]; N-Formyl-4-amino-5-aminomethyl-2-methylpyrimidine; 2-[(2R,5Z)-2-Carboxy-4-methylthiazol-5(2H)-ylidene]ethyl phosphate; 2-(2-Carboxy-4-methylthiazol-5-yl)ethyl phosphate; 4-Amino-5-aminomethyl-2-methylpyrimidine; ADP-5-ethyl-4-methylthiazole-2-carboxylate

## Modules complete in this genome
* Thiamine salvage pathway, HMP/HET => TMP (M00899)

## Related pathways
* Glycolysis / Gluconeogenesis; Purine metabolism; Glycine, serine and threonine metabolism; Cysteine and methionine metabolism; Phenylalanine, tyrosine and tryptophan biosynthesis; Vitamin B6 metabolism
